MapMan bin: Cell cycle organisation > cytokinesis > phragmoplast disassembly > NACK-PQR signalling pathway > microtubule-destabilizing kinesin (NACK)
Species: Ceratophyllum demersum
Database: MapMan bin assignment (PLAZA 5.0)
Identifier: 13.4.4.1.1
Parent bin: Cell cycle organisation > cytokinesis > phragmoplast disassembly > NACK-PQR signalling pathway

Genes assigned to this bin (1):
- CDE08G0508
